One subsystem of AGORA2 Escherichia sp 3 2 53FAA, a genome-scale metabolic model of Escherichia sp 3 2 53FAA, version 2.01: 1072 reactions (part 4 of 6).

reaction | equation | compartment | EC | gene rule | PMID
glycolate diffusion extracellular to periplasm | glycolate [extracellular space] <=> glycolate [periplasm] | several | - | - | -
glycolate transport via proton symport, reversible, periplasmatic | glycolate [periplasm] + H+ [periplasm] <=> glycolate [cytosol] + H+ [cytosol] | several | - | - | -
Gly-Cys diffusion extracellular to periplasm | Gly-Cys [extracellular space] <=> Gly-Cys [periplasm] | several | - | - | -
Gly-Cys ABC transporter, periplasmatic | ATP [cytosol] + Gly-Cys [periplasm] + H2O [cytosol] => ADP [cytosol] + Gly-Cys [cytosol] + H+ [cytosol] + phosphate [cytosol] | several | - | - | -
Glycerol diffusion extracellular to periplasm | Glycerol [extracellular space] <=> Glycerol [periplasm] | several | - | - | -
Glycerol Transport via Channel, periplasmatic | Glycerol [cytosol] <=> Glycerol [periplasm] | several | - | - | -
Glycyl-L-glutamine diffusion extracellular to periplasm | Glycyl-L-glutamine [extracellular space] <=> Glycyl-L-glutamine [periplasm] | several | - | - | -
Glycyl-L-glutamine transport via ABC system, periplasmatic | ATP [cytosol] + Glycyl-L-glutamine [periplasm] + H2O [cytosol] => ADP [cytosol] + Glycyl-L-glutamine [cytosol] + H+ [cytosol] + phosphate [cytosol] | several | - | - | -
Glycyl-L-glutamate diffusion extracellular to periplasm | Glycyl-L-glutamate [extracellular space] <=> Glycyl-L-glutamate [periplasm] | several | - | - | -
Glycyl-L-glutamate transport via ABC system, periplasmatic | ATP [cytosol] + Glycyl-L-glutamate [periplasm] + H2O [cytosol] => ADP [cytosol] + Glycyl-L-glutamate [cytosol] + H+ [cytosol] + phosphate [cytosol] | several | - | - | -
Glycylleucine diffusion extracellular to periplasm | Glycylleucine [extracellular space] <=> Glycylleucine [periplasm] | several | - | - | -
Transport of Glycylleucine by the Apical Pept1 Amino Acid Transporters, periplasmatic | Glycylleucine [periplasm] + H+ [periplasm] => Glycylleucine [cytosol] + H+ [cytosol] | several | - | - | -
Glycyl-L-methionine diffusion extracellular to periplasm | Glycyl-L-methionine [extracellular space] <=> Glycyl-L-methionine [periplasm] | several | - | - | -
Glycyl-L-methionine transport via ABC system, periplasmatic | ATP [cytosol] + Glycyl-L-methionine [periplasm] + H2O [cytosol] => ADP [cytosol] + Glycyl-L-methionine [cytosol] + H+ [cytosol] + phosphate [cytosol] | several | - | - | -
Glycylphenylalanine diffusion extracellular to periplasm | Glycylphenylalanine [extracellular space] <=> Glycylphenylalanine [periplasm] | several | - | - | -
Glycyl-L-phenylalanine transport via ABC system, periplasmatic | ATP [cytosol] + Glycylphenylalanine [periplasm] + H2O [cytosol] => ADP [cytosol] + Glycylphenylalanine [cytosol] + H+ [cytosol] + phosphate [cytosol] | several | - | - | -
Glycylproline diffusion extracellular to periplasm | Glycylproline [extracellular space] <=> Glycylproline [periplasm] | several | - | - | -
Glycyl-L-proline transport via ABC system, periplasmatic | ATP [cytosol] + Glycylproline [periplasm] + H2O [cytosol] => ADP [cytosol] + Glycylproline [cytosol] + H+ [cytosol] + phosphate [cytosol] | several | - | - | -
Glycyl-L-tyrosine diffusion extracellular to periplasm | Glycyl-L-tyrosine [extracellular space] <=> Glycyl-L-tyrosine [periplasm] | several | - | - | -
Glycyl-L-tyrosine transport via ABC system, periplasmatic | ATP [cytosol] + Glycyl-L-tyrosine [periplasm] + H2O [cytosol] => ADP [cytosol] + Glycyl-L-tyrosine [cytosol] + H+ [cytosol] + phosphate [cytosol] | several | - | - | -
Glycine diffusion extracellular to periplasm | Glycine [extracellular space] <=> Glycine [periplasm] | several | - | - | -
Glycine Reversible Transport via Proton Symport, periplasmatic | Glycine [periplasm] + H+ [periplasm] <=> Glycine [cytosol] + H+ [cytosol] | several | - | - | -
Gemfibrozil 1-O-Beta-Glucuronide diffusion extracellular to periplasm | Gemfibrozil 1-O-Beta-Glucuronide [extracellular space] <=> Gemfibrozil 1-O-Beta-Glucuronide [periplasm] | several | - | - | -
Glucuronate transport in via proton symport Gemfibrozil 1-O-Beta-Glucuronide, periplasmatic | Gemfibrozil 1-O-Beta-Glucuronide [periplasm] + H+ [periplasm] => Gemfibrozil 1-O-Beta-Glucuronide [cytosol] + H+ [cytosol] | several | - | - | -
M3 Glucuronide diffusion extracellular to periplasm | M3 Glucuronide [extracellular space] <=> M3 Glucuronide [periplasm] | several | - | - | -
Glucuronate transport in via proton symport M3 Glucuronide, periplasmatic | M3 Glucuronide [periplasm] + H+ [periplasm] => M3 Glucuronide [cytosol] + H+ [cytosol] | several | - | - | -
beta-glucuronidase reaction product export Gemfibrozil M3 (Benzoic Acid Metabolite), periplasmatic | Gemfibrozil M3 (Benzoic Acid Metabolite) [cytosol] => Gemfibrozil M3 (Benzoic Acid Metabolite) [periplasm] | several | - | - | -
Gemfibrozil M3 (Benzoic Acid Metabolite) diffusion extracellular to periplasm | Gemfibrozil M3 (Benzoic Acid Metabolite) [extracellular space] <=> Gemfibrozil M3 (Benzoic Acid Metabolite) [periplasm] | several | - | - | -
M2 Glucuronide diffusion extracellular to periplasm | M2 Glucuronide [extracellular space] <=> M2 Glucuronide [periplasm] | several | - | - | -
Glucuronate transport in via proton symport M2 Glucuronide, periplasmatic | M2 Glucuronide [periplasm] + H+ [periplasm] => M2 Glucuronide [cytosol] + H+ [cytosol] | several | - | - | -
beta-glucuronidase reaction product export Gemfibrozil M2 (Benzyl Alcohol Metabolite), periplasmatic | Gemfibrozil M2 (Benzyl Alcohol Metabolite) [cytosol] => Gemfibrozil M2 (Benzyl Alcohol Metabolite) [periplasm] | several | - | - | -
Gemfibrozil M2 (Benzyl Alcohol Metabolite) diffusion extracellular to periplasm | Gemfibrozil M2 (Benzyl Alcohol Metabolite) [extracellular space] <=> Gemfibrozil M2 (Benzyl Alcohol Metabolite) [periplasm] | several | - | - | -
M1 Glucuronide diffusion extracellular to periplasm | M1 Glucuronide [extracellular space] <=> M1 Glucuronide [periplasm] | several | - | - | -
Glucuronate transport in via proton symport M1 Glucuronide, periplasmatic | M1 Glucuronide [periplasm] + H+ [periplasm] => M1 Glucuronide [cytosol] + H+ [cytosol] | several | - | - | -
beta-glucuronidase reaction product export Gemfibrozil M1 (4-Ring Hydroxylated Metabolite), periplasmatic | Gemfibrozil M1 (4-Ring Hydroxylated Metabolite) [cytosol] => Gemfibrozil M1 (4-Ring Hydroxylated Metabolite) [periplasm] | several | - | - | -
Gemfibrozil M1 (4-Ring Hydroxylated Metabolite) diffusion extracellular to periplasm | Gemfibrozil M1 (4-Ring Hydroxylated Metabolite) [extracellular space] <=> Gemfibrozil M1 (4-Ring Hydroxylated Metabolite) [periplasm] | several | - | - | -
beta-glucuronidase reaction product export Gemfibrozil, periplasmatic | Gemfibrozil [cytosol] => Gemfibrozil [periplasm] | several | - | - | -
Gemfibrozil diffusion extracellular to periplasm | Gemfibrozil [extracellular space] <=> Gemfibrozil [periplasm] | several | - | - | -
Guanosine diffusion extracellular to periplasm | Guanosine [extracellular space] <=> Guanosine [periplasm] | several | - | - | -
Guanosine Transport in via Proton Symport Reversible, periplasmatic | Guanosine [periplasm] + H+ [periplasm] <=> Guanosine [cytosol] + H+ [cytosol] | several | - | - | -
glucuronide-thiomethyl-acetaminophen conjugate diffusion extracellular to periplasm | glucuronide-thiomethyl-acetaminophen conjugate [extracellular space] <=> glucuronide-thiomethyl-acetaminophen conjugate [periplasm] | several | - | - | -
Glucuronate transport in via proton symport glucuronide-thiomethyl-acetaminophen conjugate, periplasmatic | glucuronide-thiomethyl-acetaminophen conjugate [periplasm] + H+ [periplasm] => glucuronide-thiomethyl-acetaminophen conjugate [cytosol] + H+ [cytosol] | several | - | - | -
Water diffusion extracellular to periplasm | H2O [extracellular space] <=> H2O [periplasm] | several | - | - | -
H2O Transport via Diffusion, periplasmatic | H2O [periplasm] <=> H2O [cytosol] | several | - | - | -
hydrogen transport, periplasmatic | Hydrogen [cytosol] <=> Hydrogen [periplasm] | several | - | - | -
Hydrogen diffusion extracellular to periplasm | Hydrogen [extracellular space] <=> Hydrogen [periplasm] | several | - | - | -
Hexadecanoate (n-C16:0) diffusion extracellular to periplasm | Hexadecanoate (n-C16:0) [extracellular space] <=> Hexadecanoate (n-C16:0) [periplasm] | several | - | - | -
Hexadecanoate transport via proton symport, periplasmatic | H+ [periplasm] + Hexadecanoate (n-C16:0) [periplasm] => H+ [cytosol] + Hexadecanoate (n-C16:0) [cytosol] | several | - | - | -
hexanesulfonate diffusion extracellular to periplasm | hexanesulfonate [extracellular space] <=> hexanesulfonate [periplasm] | several | - | - | -
hexanesulfonate transport via ABC system, periplasmatic | ATP [cytosol] + H2O [cytosol] + hexanesulfonate [periplasm] => ADP [cytosol] + H+ [cytosol] + hexanesulfonate [cytosol] + phosphate [cytosol] | several | - | - | -
Mercury (Hg+2) ABC transporter, periplasmatic | ATP [cytosol] + H2O [cytosol] + Hg2+ [cytosol] => ADP [cytosol] + H+ [cytosol] + Hg2+ [periplasm] + phosphate [cytosol] | several | - | - | -
Hg2+ diffusion extracellular to periplasm | Hg2+ [extracellular space] <=> Hg2+ [periplasm] | several | - | - | -
L-histidine diffusion extracellular to periplasm | L-histidine [extracellular space] <=> L-histidine [periplasm] | several | - | - | -
Transport of L-Histidine by Y+ Transporter, periplasmatic | L-histidine [cytosol] <=> L-histidine [periplasm] | several | - | - | -
L-histidine transport via ABC system, periplasmatic | ATP [cytosol] + H2O [cytosol] + L-histidine [periplasm] => ADP [cytosol] + H+ [cytosol] + L-histidine [cytosol] + phosphate [cytosol] | several | 3.6.3.21 | - | -
Hesperetin 3,7-Diglucuronide diffusion extracellular to periplasm | Hesperetin 3,7-Diglucuronide [extracellular space] <=> Hesperetin 3,7-Diglucuronide [periplasm] | several | - | - | -
Glucuronate transport in via proton symport Hesperetin 3 7-Diglucuronide, periplasmatic | H+ [periplasm] + Hesperetin 3,7-Diglucuronide [periplasm] => H+ [cytosol] + Hesperetin 3,7-Diglucuronide [cytosol] | several | - | - | -
Hesperetin 3-O-Glucuronide 7-Sulfate diffusion extracellular to periplasm | Hesperetin 3-O-Glucuronide 7-Sulfate [extracellular space] <=> Hesperetin 3-O-Glucuronide 7-Sulfate [periplasm] | several | - | - | -
Glucuronate transport in via proton symport Hesperetin 3-O-Glucuronide 7-Sulfate, periplasmatic | H+ [periplasm] + Hesperetin 3-O-Glucuronide 7-Sulfate [periplasm] => H+ [cytosol] + Hesperetin 3-O-Glucuronide 7-Sulfate [cytosol] | several | - | - | -
Hesperetin 3-O-Glucuronide (Aglycone Of Hesperidin) diffusion extracellular to periplasm | Hesperetin 3-O-Glucuronide (Aglycone Of Hesperidin) [extracellular space] <=> Hesperetin 3-O-Glucuronide (Aglycone Of Hesperidin) [periplasm] | several | - | - | -
Glucuronate transport in via proton symport Hesperetin 3-O-Glucuronide (Aglycone Of Hesperidin), periplasmatic | H+ [periplasm] + Hesperetin 3-O-Glucuronide (Aglycone Of Hesperidin) [periplasm] => H+ [cytosol] + Hesperetin 3-O-Glucuronide (Aglycone Of Hesperidin) [cytosol] | several | - | - | -
beta-glucuronidase reaction product export Hesperetin 3-O-Glucuronide (Aglycone Of Hesperidin), periplasmatic | Hesperetin 3-O-Glucuronide (Aglycone Of Hesperidin) [cytosol] => Hesperetin 3-O-Glucuronide (Aglycone Of Hesperidin) [periplasm] | several | - | - | -
beta-glucuronidase reaction product export Hesperetin 3-O-Sulfate, periplasmatic | Hesperetin 3-O-Sulfate [cytosol] => Hesperetin 3-O-Sulfate [periplasm] | several | - | - | -
Hesperetin 3-O-Sulfate diffusion extracellular to periplasm | Hesperetin 3-O-Sulfate [extracellular space] <=> Hesperetin 3-O-Sulfate [periplasm] | several | - | - | -
Hesperetin 7-O-Glucuronide 3-Sulfate diffusion extracellular to periplasm | Hesperetin 7-O-Glucuronide 3-Sulfate [extracellular space] <=> Hesperetin 7-O-Glucuronide 3-Sulfate [periplasm] | several | - | - | -
Glucuronate transport in via proton symport Hesperetin 7-O-Glucuronide 3-Sulfate, periplasmatic | H+ [periplasm] + Hesperetin 7-O-Glucuronide 3-Sulfate [periplasm] => H+ [cytosol] + Hesperetin 7-O-Glucuronide 3-Sulfate [cytosol] | several | - | - | -
Hesperetin 7-O-Glucuronide (Aglycone Of Hesperidin) diffusion extracellular to periplasm | Hesperetin 7-O-Glucuronide (Aglycone Of Hesperidin) [extracellular space] <=> Hesperetin 7-O-Glucuronide (Aglycone Of Hesperidin) [periplasm] | several | - | - | -
Glucuronate transport in via proton symport Hesperetin 7-O-Glucuronide (Aglycone Of Hesperidin), periplasmatic | H+ [periplasm] + Hesperetin 7-O-Glucuronide (Aglycone Of Hesperidin) [periplasm] => H+ [cytosol] + Hesperetin 7-O-Glucuronide (Aglycone Of Hesperidin) [cytosol] | several | - | - | -
beta-glucuronidase reaction product export Hesperetin 7-O-Glucuronide (Aglycone Of Hesperidin), periplasmatic | Hesperetin 7-O-Glucuronide (Aglycone Of Hesperidin) [cytosol] => Hesperetin 7-O-Glucuronide (Aglycone Of Hesperidin) [periplasm] | several | - | - | -
beta-glucuronidase reaction product export Hesperetin 7-O-Sulfate, periplasmatic | Hesperetin 7-O-Sulfate [cytosol] => Hesperetin 7-O-Sulfate [periplasm] | several | - | - | -
Hesperetin 7-O-Sulfate diffusion extracellular to periplasm | Hesperetin 7-O-Sulfate [extracellular space] <=> Hesperetin 7-O-Sulfate [periplasm] | several | - | - | -
beta-glucuronidase reaction product export Hesperetin, periplasmatic | Hesperetin [cytosol] => Hesperetin [periplasm] | several | - | - | -
Hesperetin diffusion extracellular to periplasm | Hesperetin [extracellular space] <=> Hesperetin [periplasm] | several | - | - | -
Hypoxanthine diffusion extracellular to periplasm | Hypoxanthine [extracellular space] <=> Hypoxanthine [periplasm] | several | - | - | -
Hypoxanthine transport irreversible, periplasmatic | Hypoxanthine [periplasm] => Hypoxanthine [cytosol] | several | - | - | -
proton diffusion extracellular to periplasm | H+ [extracellular space] <=> H+ [periplasm] | several | - | - | -
ibuprofen acyl glucuronide diffusion extracellular to periplasm | ibuprofen acyl glucuronide [extracellular space] <=> ibuprofen acyl glucuronide [periplasm] | several | - | - | -
Glucuronate transport in via proton symport ibuprofen acyl glucuronide, periplasmatic | H+ [periplasm] + ibuprofen acyl glucuronide [periplasm] => H+ [cytosol] + ibuprofen acyl glucuronide [cytosol] | several | - | - | -
beta-glucuronidase reaction product export ibuprofen-S, periplasmatic | ibuprofen-S [cytosol] => ibuprofen-S [periplasm] | several | - | - | -
ibuprofen-S diffusion extracellular to periplasm | ibuprofen-S [extracellular space] <=> ibuprofen-S [periplasm] | several | - | - | -
L-Idonate diffusion extracellular to periplasm | L-Idonate [extracellular space] <=> L-Idonate [periplasm] | several | - | - | -
L-idonate transport via proton symport, reversible, periplasmatic | H+ [periplasm] + L-Idonate [periplasm] <=> H+ [cytosol] + L-Idonate [cytosol] | several | 3.6.3 | - | -
L-isoleucine diffusion extracellular to periplasm | L-isoleucine [extracellular space] <=> L-isoleucine [periplasm] | several | - | - | -
L-isoleucine transport via ABC system, periplasmatic | ATP [cytosol] + H2O [cytosol] + L-isoleucine [periplasm] => ADP [cytosol] + H+ [cytosol] + L-isoleucine [cytosol] + phosphate [cytosol] | several | - | - | -
L-isoleucine reversible transport via proton symport, periplasmatic | H+ [periplasm] + L-isoleucine [periplasm] <=> H+ [cytosol] + L-isoleucine [cytosol] | several | - | - | -
Indomethacin Glucuronide diffusion extracellular to periplasm | Indomethacin Glucuronide [extracellular space] <=> Indomethacin Glucuronide [periplasm] | several | - | - | -
Glucuronate transport in via proton symport Indomethacin Glucuronide, periplasmatic | H+ [periplasm] + Indomethacin Glucuronide [periplasm] => H+ [cytosol] + Indomethacin Glucuronide [cytosol] | several | - | - | -
beta-glucuronidase reaction product export Indomethacin, periplasmatic | Indomethacin [cytosol] => Indomethacin [periplasm] | several | - | - | -
Indomethacin diffusion extracellular to periplasm | Indomethacin [extracellular space] <=> Indomethacin [periplasm] | several | - | - | -
Indole diffusion extracellular to periplasm | Indole [extracellular space] <=> Indole [periplasm] | several | - | - | -
Indole transport via proton symport, reversible, periplasmatic | H+ [periplasm] + Indole [periplasm] <=> H+ [cytosol] + Indole [cytosol] | several | - | - | -
Inosine diffusion extracellular to periplasm | Inosine [extracellular space] <=> Inosine [periplasm] | several | - | - | -
Inosine Transport in via Proton Symport, Reversible, periplasmatic | H+ [periplasm] + Inosine [periplasm] <=> H+ [cytosol] + Inosine [cytosol] | several | - | - | -
Indanyl Glucuronide M1 diffusion extracellular to periplasm | Indanyl Glucuronide M1 [extracellular space] <=> Indanyl Glucuronide M1 [periplasm] | several | - | - | -
Glucuronate transport in via proton symport Indanyl Glucuronide M1, periplasmatic | H+ [periplasm] + Indanyl Glucuronide M1 [periplasm] => H+ [cytosol] + Indanyl Glucuronide M1 [cytosol] | several | - | - | -
beta-glucuronidase reaction product export Indinavir, periplasmatic | Indinavir [cytosol] => Indinavir [periplasm] | several | - | - | -
Indinavir diffusion extracellular to periplasm | Indinavir [extracellular space] <=> Indinavir [periplasm] | several | - | - | -
Isethionic acid diffusion extracellular to periplasm | Isethionic acid [extracellular space] <=> Isethionic acid [periplasm] | several | - | - | -
isethionate transport via ABC system, periplasmatic | ATP [cytosol] + H2O [cytosol] + Isethionic acid [periplasm] => ADP [cytosol] + H+ [cytosol] + Isethionic acid [cytosol] + phosphate [cytosol] | several | - | - | -
Isoniazid diffusion extracellular to periplasm | Isoniazid [extracellular space] <=> Isoniazid [periplasm] | several | - | - | -
Isoniazid permease, periplasmatic | Isoniazid [periplasm] <=> Isoniazid [cytosol] | several | - | - | -
Isosorbide 5-Mononitrate 2-Beta-D-Glucuronide diffusion extracellular to periplasm | Isosorbide 5-Mononitrate 2-Beta-D-Glucuronide [extracellular space] <=> Isosorbide 5-Mononitrate 2-Beta-D-Glucuronide [periplasm] | several | - | - | -
Glucuronate transport in via proton symport Isosorbide 5-Mononitrate 2-Beta-D-Glucuronide, periplasmatic | H+ [periplasm] + Isosorbide 5-Mononitrate 2-Beta-D-Glucuronide [periplasm] => H+ [cytosol] + Isosorbide 5-Mononitrate 2-Beta-D-Glucuronide [cytosol] | several | - | - | -
beta-glucuronidase reaction product export Isosorbide 5-Mononitrate, periplasmatic | Isosorbide 5-Mononitrate [cytosol] => Isosorbide 5-Mononitrate [periplasm] | several | - | - | -
Isosorbide 5-Mononitrate  diffusion extracellular to periplasm | Isosorbide 5-Mononitrate [extracellular space] <=> Isosorbide 5-Mononitrate [periplasm] | several | - | - | -
Ketoprofen Glucuronide diffusion extracellular to periplasm | Ketoprofen Glucuronide [extracellular space] <=> Ketoprofen Glucuronide [periplasm] | several | - | - | -
Glucuronate transport in via proton symport Ketoprofen Glucuronide, periplasmatic | H+ [periplasm] + Ketoprofen Glucuronide [periplasm] => H+ [cytosol] + Ketoprofen Glucuronide [cytosol] | several | - | - | -
beta-glucuronidase reaction product export Ketoprofen (2-(3-Benzoylphenyl)Propionic Acid), periplasmatic | Ketoprofen (2-(3-Benzoylphenyl)Propionic Acid) [cytosol] => Ketoprofen (2-(3-Benzoylphenyl)Propionic Acid) [periplasm] | several | - | - | -
Ketoprofen (2-(3-Benzoylphenyl)Propionic Acid) diffusion extracellular to periplasm | Ketoprofen (2-(3-Benzoylphenyl)Propionic Acid) [extracellular space] <=> Ketoprofen (2-(3-Benzoylphenyl)Propionic Acid) [periplasm] | several | - | - | -
potassium diffusion extracellular to periplasm | potassium [extracellular space] <=> potassium [periplasm] | several | - | - | -
potassium transport via uniport reversible (facilitated diffusion), periplasmatic | potassium [periplasm] <=> potassium [cytosol] | several | - | - | -
potassium proton antiporter irreversible, periplasmatic | H+ [periplasm] + potassium [cytosol] => H+ [cytosol] + potassium [periplasm] | several | - | - | -
Lactulose diffusion extracellular to periplasm | Lactulose [extracellular space] <=> Lactulose [periplasm] | several | - | - | -
Lactulose transport via proton symport, periplasmatic | H+ [periplasm] + Lactulose [periplasm] <=> H+ [cytosol] + Lactulose [cytosol] | several | - | - | -
D-lactate diffusion extracellular to periplasm | D-lactate [extracellular space] <=> D-lactate [periplasm] | several | - | - | -
D-Lactate Transport via Proton Symport, periplasmatic | H+ [periplasm] + D-lactate [periplasm] <=> H+ [cytosol] + D-lactate [cytosol] | several | - | - | -
L-lactate diffusion extracellular to periplasm | L-lactate [extracellular space] <=> L-lactate [periplasm] | several | - | - | -
L-Lactate Reversible Transport via Proton Symport, periplasmatic | H+ [periplasm] + L-lactate [periplasm] <=> H+ [cytosol] + L-lactate [cytosol] | several | - | - | -
Lactose diffusion extracellular to periplasm | Lactose [extracellular space] <=> Lactose [periplasm] | several | - | - | -
Lactose transport via proton symport, periplasmatic | H+ [periplasm] + Lactose [periplasm] <=> H+ [cytosol] + Lactose [cytosol] | several | - | - | -
L-cysteate(1-) diffusion extracellular to periplasm | L-cysteate(1-) [extracellular space] <=> L-cysteate(1-) [periplasm] | several | - | - | -
L-cysteate transport via ABC system, periplasmatic | L-cysteate(1-) [periplasm] + ATP [cytosol] + H2O [cytosol] => L-cysteate(1-) [cytosol] + ADP [cytosol] + H+ [cytosol] + phosphate [cytosol] | several | - | - | -
L-leucine diffusion extracellular to periplasm | L-leucine [extracellular space] <=> L-leucine [periplasm] | several | - | - | -
L-leucine transport via ABC system, periplasmatic | ATP [cytosol] + H2O [cytosol] + L-leucine [periplasm] => ADP [cytosol] + H+ [cytosol] + L-leucine [cytosol] + phosphate [cytosol] | several | - | - | -
L-leucine reversible transport via proton symport, periplasmatic | H+ [periplasm] + L-leucine [periplasm] <=> H+ [cytosol] + L-leucine [cytosol] | several | - | - | -
beta-glucuronidase reaction product export Losartan-E3174/ losartan-M6, periplasmatic | Losartan-E3174/ losartan-M6 [cytosol] => Losartan-E3174/ losartan-M6 [periplasm] | several | - | - | -
Losartan-E3174/ losartan-M6 diffusion extracellular to periplasm | Losartan-E3174/ losartan-M6 [extracellular space] <=> Losartan-E3174/ losartan-M6 [periplasm] | several | - | - | -
Losartan-N1-glucuronide diffusion extracellular to periplasm | Losartan-N1-glucuronide [extracellular space] <=> Losartan-N1-glucuronide [periplasm] | several | - | - | -
Glucuronate transport in via proton symport Losartan-N1-glucuronide, periplasmatic | H+ [periplasm] + Losartan-N1-glucuronide [periplasm] => H+ [cytosol] + Losartan-N1-glucuronide [cytosol] | several | - | - | -
Losartan-M4 (glucuronide derivative) diffusion extracellular to periplasm | Losartan-M4 (glucuronide derivative) [extracellular space] <=> Losartan-M4 (glucuronide derivative) [periplasm] | several | - | - | -
Glucuronate transport in via proton symport Losartan-M4 (glucuronide derivative), periplasmatic | H+ [periplasm] + Losartan-M4 (glucuronide derivative) [periplasm] => H+ [cytosol] + Losartan-M4 (glucuronide derivative) [cytosol] | several | - | - | -
Losartan-N2-glucuronide / Losartan-M7 diffusion extracellular to periplasm | Losartan-N2-glucuronide / Losartan-M7 [extracellular space] <=> Losartan-N2-glucuronide / Losartan-M7 [periplasm] | several | - | - | -
Glucuronate transport in via proton symport Losartan-N2-glucuronide / Losartan-M7, periplasmatic | H+ [periplasm] + Losartan-N2-glucuronide / Losartan-M7 [periplasm] => H+ [cytosol] + Losartan-N2-glucuronide / Losartan-M7 [cytosol] | several | - | - | -
beta-glucuronidase reaction product export Losartan, periplasmatic | Losartan [cytosol] => Losartan [periplasm] | several | - | - | -
Losartan diffusion extracellular to periplasm | Losartan [extracellular space] <=> Losartan [periplasm] | several | - | - | -
Maltohexaose diffusion extracellular to periplasm | Maltohexaose [extracellular space] <=> Maltohexaose [periplasm] | several | - | - | -
maltohexaose transport via ABC system, periplasmatic | ATP [cytosol] + H2O [cytosol] + Maltohexaose [periplasm] => ADP [cytosol] + H+ [cytosol] + Maltohexaose [cytosol] + phosphate [cytosol] | several | - | - | -
maltotriose diffusion extracellular to periplasm | maltotriose [extracellular space] <=> maltotriose [periplasm] | several | - | - | -
Maltotriose transport via ABC system, periplasmatic | ATP [cytosol] + H2O [cytosol] + maltotriose [periplasm] => ADP [cytosol] + H+ [cytosol] + maltotriose [cytosol] + phosphate [cytosol] | several | 3.6.3 | - | -
Maltose diffusion extracellular to periplasm | Maltose [extracellular space] <=> Maltose [periplasm] | several | - | - | -
maltose transport via ABC system, periplasmatic | ATP [cytosol] + H2O [cytosol] + Maltose [periplasm] => ADP [cytosol] + H+ [cytosol] + Maltose [cytosol] + phosphate [cytosol] | several | 3.6.3.19 | - | -
maltose transport via PEP:Pyr PTS, periplasmatic | Maltose [periplasm] + Phosphoenolpyruvate [cytosol] => Maltose 6-phosphate [cytosol] + Pyruvate [cytosol] | several | - | - | -
(S)-malate(2-) diffusion extracellular to periplasm | L-malate [extracellular space] <=> L-malate [periplasm] | several | - | - | -
na1[c]/malate symporter, periplasmatic | L-malate [periplasm] + Sodium [periplasm] <=> L-malate [cytosol] + Sodium [cytosol] | several | - | - | -
L malate transport in via proton symport, periplasmatic | H+ [periplasm] + L-malate [periplasm] => H+ [cytosol] + L-malate [cytosol] | several | - | - | -
D-Mannose 6-phosphate diffusion extracellular to periplasm | D-Mannose 6-phosphate [extracellular space] <=> D-Mannose 6-phosphate [periplasm] | several | - | - | -
Mannose-6-phosphate transport via phosphate antiport, periplasmatic | D-Mannose 6-phosphate [periplasm] + 2 phosphate [cytosol] => D-Mannose 6-phosphate [cytosol] + 2 phosphate [periplasm] | several | - | - | -
mannotriose (beta-1,4) diffusion extracellular to periplasm | mannotriose (beta-1,4) [extracellular space] <=> mannotriose (beta-1,4) [periplasm] | several | - | - | -
mannotriose transport via ABC transporter, periplasmatic | ATP [cytosol] + H2O [cytosol] + mannotriose (beta-1,4) [periplasm] => ADP [cytosol] + H+ [cytosol] + mannotriose (beta-1,4) [cytosol] + phosphate [cytosol] | several | - | - | -
D-Mannose diffusion extracellular to periplasm | D-Mannose [extracellular space] <=> D-Mannose [periplasm] | several | - | - | -
D-mannose transport via PEP:Pyr PTS, periplasmatic | D-Mannose [periplasm] + Phosphoenolpyruvate [cytosol] => D-Mannose 6-phosphate [cytosol] + Pyruvate [cytosol] | several | - | - | -
Midazolam-Glucuronide diffusion extracellular to periplasm | Midazolam-Glucuronide [extracellular space] <=> Midazolam-Glucuronide [periplasm] | several | - | - | -
Glucuronate transport in via proton symport Midazolam-glucuronide, periplasmatic | H+ [periplasm] + Midazolam-Glucuronide [periplasm] => H+ [cytosol] + Midazolam-Glucuronide [cytosol] | several | - | - | -
Midazolam Glucuronide diffusion extracellular to periplasm | Midazolam Glucuronide [extracellular space] <=> Midazolam Glucuronide [periplasm] | several | - | - | -
Glucuronate transport in via proton symport Midazolam Glucuronide, periplasmatic | H+ [periplasm] + Midazolam Glucuronide [periplasm] => H+ [cytosol] + Midazolam Glucuronide [cytosol] | several | - | - | -
beta-glucuronidase reaction product export Midazolam, periplasmatic | Midazolam [cytosol] => Midazolam [periplasm] | several | - | - | -
Midazolam diffusion extracellular to periplasm | Midazolam [extracellular space] <=> Midazolam [periplasm] | several | - | - | -
methanol diffusion extracellular to periplasm | methanol [extracellular space] <=> methanol [periplasm] | several | - | - | -
Methanol Diffusion, periplasmatic | methanol [periplasm] <=> methanol [cytosol] | several | - | - | -
L-methionyl-L-alanine diffusion extracellular to periplasm | L-methionyl-L-alanine [extracellular space] <=> L-methionyl-L-alanine [periplasm] | several | - | - | -
L-methionyl-L-alanine transport via ABC system, periplasmatic | ATP [cytosol] + H2O [cytosol] + L-methionyl-L-alanine [periplasm] => ADP [cytosol] + H+ [cytosol] + L-methionyl-L-alanine [cytosol] + phosphate [cytosol] | several | - | - | -
L-methionine-R-sulfoxide diffusion extracellular to periplasm | L-methionine-R-sulfoxide [extracellular space] <=> L-methionine-R-sulfoxide [periplasm] | several | - | - | -
L-methionine R-oxide transport via ABC system, periplasmatic | ATP [cytosol] + H2O [cytosol] + L-methionine-R-sulfoxide [periplasm] => ADP [cytosol] + H+ [cytosol] + L-methionine-R-sulfoxide [cytosol] + phosphate [cytosol] | several | - | - | -
L-Methionine Sulfoxide diffusion extracellular to periplasm | L-Methionine Sulfoxide [extracellular space] <=> L-Methionine Sulfoxide [periplasm] | several | - | - | -
L-methionine S-oxide transport via ABC system, periplasmatic | ATP [cytosol] + H2O [cytosol] + L-Methionine Sulfoxide [periplasm] => ADP [cytosol] + H+ [cytosol] + L-Methionine Sulfoxide [cytosol] + phosphate [cytosol] | several | - | - | -
D-Methionine diffusion extracellular to periplasm | D-Methionine [extracellular space] <=> D-Methionine [periplasm] | several | - | - | -
D-methionine transport via ABC system, periplasmatic | ATP [cytosol] + H2O [cytosol] + D-Methionine [periplasm] => ADP [cytosol] + H+ [cytosol] + D-Methionine [cytosol] + phosphate [cytosol] | several | - | - | -
L-methionine diffusion extracellular to periplasm | L-methionine [extracellular space] <=> L-methionine [periplasm] | several | - | - | -
L-methionine transport via ABC system, periplasmatic | ATP [cytosol] + H2O [cytosol] + L-methionine [periplasm] => ADP [cytosol] + H+ [cytosol] + L-methionine [cytosol] + phosphate [cytosol] | several | - | - | -
magnesium diffusion extracellular to periplasm | magnesium [extracellular space] <=> magnesium [periplasm] | several | - | - | -
magnesium transport via ABC system, periplasmatic | ATP [cytosol] + H2O [cytosol] + magnesium [periplasm] => ADP [cytosol] + H+ [cytosol] + magnesium [cytosol] + phosphate [cytosol] | several | - | - | -
magnesium transport in/out via permease (no H+), periplasmatic | magnesium [cytosol] <=> magnesium [periplasm] | several | - | - | -
Misonidazole Glucuronide diffusion extracellular to periplasm | Misonidazole Glucuronide [extracellular space] <=> Misonidazole Glucuronide [periplasm] | several | - | - | -
Glucuronate transport in via proton symport Misonidazole Glucuronide, periplasmatic | H+ [periplasm] + Misonidazole Glucuronide [periplasm] => H+ [cytosol] + Misonidazole Glucuronide [cytosol] | several | - | - | -
beta-glucuronidase reaction product export Misonidazole, periplasmatic | Misonidazole [cytosol] => Misonidazole [periplasm] | several | - | - | -
Misonidazole diffusion extracellular to periplasm | Misonidazole [extracellular space] <=> Misonidazole [periplasm] | several | - | - | -
Menaquinone Secretion/ Uptake (Menaquinone 8), periplasmatic | Menaquinone 8 [cytosol] <=> Menaquinone 8 [periplasm] | several | - | - | -
Menaquinone 8 diffusion extracellular to periplasm | Menaquinone 8 [extracellular space] <=> Menaquinone 8 [periplasm] | several | - | - | -
Mn2+ diffusion extracellular to periplasm | Mn2+ [extracellular space] <=> Mn2+ [periplasm] | several | - | - | -
manganese transport via ABC system, periplasmatic | ATP [cytosol] + H2O [cytosol] + Mn2+ [periplasm] => ADP [cytosol] + H+ [cytosol] + Mn2+ [cytosol] + phosphate [cytosol] | several | - | - | -
manganese transport in via proton symport, periplasmatic | H+ [periplasm] + Mn2+ [periplasm] => H+ [cytosol] + Mn2+ [cytosol] | several | - | - | -
D-Mannitol diffusion extracellular to periplasm | D-Mannitol [extracellular space] <=> D-Mannitol [periplasm] | several | - | - | -
mannitol transport via PEP:Pyr PTS, periplasmatic | D-Mannitol [periplasm] + Phosphoenolpyruvate [cytosol] => D-Mannitol 1-phosphate [cytosol] + Pyruvate [cytosol] | several | - | - | -

Subsystem: Transport, periplasmatic